Pentose phosphate pathway in Rhodococcus ruber BKS 20-38

Class: Carbohydrate degradation. Proteins placed by automatic annotation (unreviewed entries).

Sub-pathway: D-glyceraldehyde 3-phosphate and beta-D-fructose 6-phosphate from D-ribose 5-phosphate and D-xylulose 5-phosphate (non-oxidative stage)
Step 2 of 3: transaldolase (EC 2.2.1.2). Genes: tal (G352_27114, M2WQD9)
  D-sedoheptulose 7-phosphate + D-glyceraldehyde 3-phosphate = D-erythrose 4-phosphate + beta-D-fructose 6-phosphate [RHEA:17053]

Sub-pathway: D-ribulose 5-phosphate from D-glucose 6-phosphate (oxidative stage)
Step 1 of 3: glucose-6-phosphate dehydrogenase (NADP(+)) (EC 1.1.1.49); glucose-6-phosphate dehydrogenase [NAD(P)(+)] (EC 1.1.1.363). Genes: zwf (G352_27109, M2XP30), zwf (G352_23236, M2Z429)
  D-glucose 6-phosphate + NADP(+) = 6-phospho-D-glucono-1,5-lactone + NADPH + H(+) [RHEA:15841]
Step 2 of 3: 6-phosphogluconolactonase (EC 3.1.1.31). Genes: pgl (G352_27099, M2YQ78)
  6-phospho-D-glucono-1,5-lactone + H2O = 6-phospho-D-gluconate + H(+) [RHEA:12556]
Step 3 of 3: phosphogluconate dehydrogenase (NADP(+)-dependent, decarboxylating) (EC 1.1.1.44). Genes: G352_15895 (M2YLU5)
  6-phospho-D-gluconate + NADP(+) = D-ribulose 5-phosphate + CO2 + NADPH [RHEA:10116]
